Organism: Marine Group I thaumarchaeote SCGC AAA799-N04. Proteins placed by automatic annotation (unreviewed entries).

Sub-pathway: NAD(+) from deamido-NAD(+) (ammonia route)
Step 1 of 1: NAD(+) synthase (EC 6.3.1.5). Genes: nadE (AAA799N04_00226, A0A081RQ03)
  deamido-NAD(+) + NH4(+) + ATP = AMP + diphosphate + NAD(+) + H(+) [RHEA:21188]

Sub-pathway: NAD(+) from nicotinamide D-ribonucleotide
Step 1 of 1: nicotinamide-nucleotide adenylyltransferase (EC 2.7.7.1). Genes: AAA799N04_00220 (A0A081RPZ7)
  beta-nicotinamide D-ribonucleotide + ATP + H(+) = diphosphate + NAD(+) [RHEA:21360]

Sub-pathway: iminoaspartate from L-aspartate (dehydrogenase route)
Step 1 of 1: aspartate dehydrogenase (EC 1.4.1.21). Genes: nadX (AAA799N04_00603, A0A081RP10)
  L-aspartate + NADP(+) + H2O = oxaloacetate + NH4(+) + NADPH + H(+) [RHEA:11784]
  L-aspartate + NAD(+) + H2O = oxaloacetate + NH4(+) + NADH + H(+) [RHEA:11788]

Sub-pathway: quinolinate from iminoaspartate
Step 1 of 1: quinolinate synthase (EC 2.5.1.72). Genes: nadA (AAA799N04_00604, A0A081RP11)
  iminosuccinate + dihydroxyacetone phosphate = quinolinate + phosphate + 2 H2O + H(+) [RHEA:25888]

Sub-pathway: nicotinate D-ribonucleotide from quinolinate
Step 1 of 1: nicotinate-nucleotide diphosphorylase (carboxylating) (EC 2.4.2.19). Genes: nadC (AAA799N04_00606, A0A081RP13)
  nicotinate beta-D-ribonucleotide + CO2 + diphosphate = quinolinate + 5-phospho-alpha-D-ribose 1-diphosphate + 2 H(+) [RHEA:12733]

Pathway: NAD(+) biosynthesis (cofactor biosynthesis) in Marine Group I thaumarchaeote SCGC AAA799-N04.
